23S rRNA modification in Cognaticolwellia beringensis NB097-1

Genome GCF_002076895.1 (Gammaproteobacteria); 9 of 12 orthologous groups present.

- RlmE, 23S rRNA U2552 (ribose-2'-O)-methylase RlmE/FtsJ (COG0293; EC 2.1.1.166): B5D82_RS05660 (WP_081149869.1, 209 aa)
- RlmH, 23S rRNA pseudoU1915 N3-methylase RlmH (COG1576; EC 2.1.1.177): B5D82_RS02285 (WP_081148895.1, 156 aa)
- RlmJ, 23S rRNA A2030 N6-methylase RlmJ (COG2961; EC 2.1.1.266): B5D82_RS06200 (WP_081150014.1, 280 aa)
- RlmK, 23S rRNA G2069 N7-methylase RlmK or C1962 C5-methylase RlmI (COG1092; EC 2.1.1.264): B5D82_RS00255 (WP_081148249.1, 297 aa), B5D82_RS15540 (WP_081152800.1, 396 aa), B5D82_RS15615 (WP_081152817.1, 709 aa)
- RlmL, 23S rRNA G2445 N2-methylase RlmL (COG0116; EC 2.1.1.173): B5D82_RS15615 (WP_081152817.1, 709 aa)
- RlmM, 23S rRNA C2498 (ribose-2'-O)-methylase RlmM (COG2933; EC 2.1.1.186): B5D82_RS16140 (WP_081152968.1, 361 aa)
- RlmN, 23S rRNA A2503 and tRNA A37 adenine C2-methylase RlmN (COG0820; EC 2.1.1.192): B5D82_RS11845 (WP_081151770.1, 381 aa)
- RlhA, 23S rRNA C2501 and tRNA U34 5'-hydroxylation protein RlhA/YrrN/YrrO (COG0826): B5D82_RS15915 (WP_081152905.1, 766 aa)
- RluA, 23S rRNA- or tRNA-specific pseudouridine synthase RluA (COG0564; EC 5.4.99.28;EC 5.4.99.29): B5D82_RS00580 (WP_081148376.1, 227 aa), B5D82_RS01020 (WP_081148512.1, 234 aa), B5D82_RS03855 (WP_094122760.1, 290 aa), B5D82_RS11640 (WP_081151709.1, 557 aa), B5D82_RS14785 (WP_081152589.1, 325 aa), B5D82_RS16255 (WP_081152999.1, 250 aa), B5D82_RS18575 (WP_081154613.1, 320 aa)
Not found in this genome: RlmF (COG3129), MrnC (COG1939), YhaM (COG3481)
